Organism: Oxylabes madagascariensis. Proteins placed by automatic annotation (unreviewed entries).

Sub-pathway: hypotaurine from L-cysteine
Step 1 of 2: cysteine dioxygenase (EC 1.13.11.20). Genes: Cdo1 (OXYMAD_R03101, A0A7L2QTQ3)
  L-cysteine + O2 = 3-sulfino-L-alanine + H(+) [RHEA:20441]

Pathway: taurine biosynthesis (organosulfur biosynthesis) in Oxylabes madagascariensis.
